Organism: Staphylococcus epidermidis RP62A. Proteins placed by automatic annotation (unreviewed entries).

Sub-pathway: orotate from (S)-dihydroorotate (quinone route)
Step 1 of 1: dihydroorotate dehydrogenase (quinone) (EC 1.3.5.2); dihydroorotate dehydrogenase (NAD(+)) (EC 1.3.1.14). Genes: pyrD (SERP2144, Q5HL43)
  (S)-dihydroorotate + a quinone = orotate + a quinol [RHEA:30187]
  (S)-dihydroorotate + NAD(+) = orotate + NADH + H(+) [RHEA:13513]

Pathway: UMP biosynthesis via de novo pathway (pyrimidine metabolism) in Staphylococcus epidermidis RP62A.
